NAD(+) biosynthesis in Neomicrococcus lactis

Class: Cofactor biosynthesis. Proteins placed by automatic annotation (unreviewed entries).

Sub-pathway: iminoaspartate from L-aspartate (oxidase route)
Step 1 of 1: L-aspartate oxidase (EC 1.4.3.16). Genes: BKA12_002043 (A0A7W8YCD0)
  L-aspartate + O2 = iminosuccinate + H2O2 [RHEA:25876]

Sub-pathway: nicotinate D-ribonucleotide from nicotinate
Step 1 of 1: nicotinate phosphoribosyltransferase (EC 6.3.4.21). Genes: BKA12_000527 (A0A7W8Y9S6)
  5-phospho-alpha-D-ribose 1-diphosphate + nicotinate + ATP + H2O = nicotinate beta-D-ribonucleotide + ADP + phosphate + diphosphate [RHEA:36163]

Sub-pathway: quinolinate from iminoaspartate
Step 1 of 1: quinolinate synthase (EC 2.5.1.72). Genes: nadA (BKA12_002042, A0A7W8YCP5)
  iminosuccinate + dihydroxyacetone phosphate = quinolinate + phosphate + 2 H2O + H(+) [RHEA:25888]

Sub-pathway: nicotinate D-ribonucleotide from quinolinate
Step 1 of 1: nicotinate-nucleotide diphosphorylase (carboxylating) (EC 2.4.2.19). Genes: BKA12_002044 (A0A7W8YCG0)
  nicotinate beta-D-ribonucleotide + CO2 + diphosphate = quinolinate + 5-phospho-alpha-D-ribose 1-diphosphate + 2 H(+) [RHEA:12733]

Sub-pathway: deamido-NAD(+) from nicotinate D-ribonucleotide
Step 1 of 1: nicotinate-nucleotide adenylyltransferase (EC 2.7.7.18). Genes: nadD (BKA12_000694, A0A7W8Y9U7)
  nicotinate beta-D-ribonucleotide + ATP + H(+) = deamido-NAD(+) + diphosphate [RHEA:22860]

Sub-pathway: NAD(+) from deamido-NAD(+) (ammonia route)
Step 1 of 1: NAD(+) synthase (EC 6.3.1.5). Genes: nadE (BKA12_001769, A0A7W8YBW3)
  deamido-NAD(+) + NH4(+) + ATP = AMP + diphosphate + NAD(+) + H(+) [RHEA:21188]
